AGORA2 Campylobacter sp 10 1 50: Biotin metabolism
Organism: Campylobacter sp 10 1 50
4 reactions and 4 genes.

1. Biotin sulfoxide reductase, EC 1.-.-.-
   d-biotin d-sulfoxide + H+ + NADH => Biotin + H2O + NAD+  (cytosol)
   Genes: HMPREF1019_RS07230

2. Biotin sulfoxide reductase, EC 1.-.-.-
   d-biotin d-sulfoxide + H+ + NADPH => Biotin + H2O + NADP+  (cytosol)
   Genes: HMPREF1019_RS07230

3. biotin-carboxyl-carrier-protein:carbon-dioxide ligase (ADP-forming)
   Holocarboxylase (biotin covalent bound to Lys residue of apoC) + ATP + Bicarbonate => ADP + Carboxybiotin-carboxyl-carrier protein + H+ + phosphate  (cytosol)
   Genes: unknown gene and HMPREF1019_RS08940 and unknown gene and HMPREF1019_RS08945

4. Biotin synthase, EC 2.8.1.6
   S-Adenosyl-L-methionine + Dethiobiotin + Sulfur => Biotin + 5-Deoxyadenosine + H+ + L-methionine  (cytosol)
   Genes: HMPREF1019_RS06640

Genes: HMPREF1019_RS07230, HMPREF1019_RS08940, HMPREF1019_RS08945, HMPREF1019_RS06640